Cysteine Metabolism in Mycobacterium franklinii CV002
Subsystem of EMBL GEMs Mycobacterium franklinii CV002, a genome-scale metabolic model of Mycobacterium franklinii CV002. It holds 8 reactions and 13 genes.
The model file names no subsystems; reactions are grouped by the subsystem or pathway that their identifiers have in BiGG, VMH, KEGG or MetaCyc, so a group may be only a fragment of its pathway.

1. Alanyl aminopeptidase (cys-gly) (AMPTASECG), EC 3.4.13.18
   Cys-Gly + H2O => L-Cysteine + Glycine  (cytosol)
   Genes: BKG76_RS00850 or WP_078332831.1

2. Sulfate adenyltransferase (SADT2), EC 2.7.7.4
   ATP + GTP + H2O + Sulfate => Adenosine 5'-phosphosulfate + GDP + Phosphate + Diphosphate  (cytosol)
   Genes: tuf or (WP_078333428.1 and WP_078333429.1)

3. Adenylyl-sulfate kinase (ADSK), EC 2.7.1.25
   Adenosine 5'-phosphosulfate + ATP => ADP + H+ + 3'-Phosphoadenylyl sulfate  (cytosol)
   Genes: WP_078333428.1 and WP_078333429.1

4. Phosphoadenylyl-sulfate reductase (thioredoxin) (PAPSR), EC 1.8.4.8
   3'-Phosphoadenylyl sulfate + Reduced thioredoxin => 2 H+ + Adenosine 3',5'-bisphosphate + Sulfite + Oxidized thioredoxin  (cytosol)
   Genes: trxA or trxA or WP_078333014.1

5. 3',5'-bisphosphate nucleotidase (BPNT), EC 3.1.3.7
   H2O + Adenosine 3',5'-bisphosphate => AMP + Phosphate  (cytosol)
   Genes: WP_078334961.1

6. Serine O-acetyltransferase (SERAT), EC 2.3.1.30
   Acetyl-CoA + L-Serine <=> O-Acetyl-L-serine + CoA  (cytosol)
   Genes: BKG76_RS20840

7. Cysteine synthase (CYSS), EC 2.5.1.65
   O-Acetyl-L-serine + Hydrogen sulfide => Acetate + L-Cysteine + H+  (cytosol)
   Genes: WP_078332609.1 or WP_078332759.1 or WP_078334732.1

8. O-acetyl-L-serine sulfhydrylase (SLCYSS), EC 2.5.1.47
   O-Acetyl-L-serine + Thiosulfate => Acetate + S-Sulfo-L-cysteine  (cytosol)
   Genes: WP_078332735.1